Path2Models BMID000000141145: Lipopolysaccharide biosynthesis
Organism: Tetrahymena thermophila (strain SB210)
1 reaction and 1 gene.
The model assigns no subsystems; reactions are grouped by the KEGG pathway of their KEGG reaction, so a group may be only a fragment of its pathway. Arrows are two-way because the pipeline did not curate directions.

- H(+) + lipid A disaccharide + UDP <-> UDP-2,3-bis(3-hydroxytetradecanoyl)-D-glucosamine(2-) + lipid X(2-) in the intracellular. UDP-2,3-bis(3-hydroxytetradecanoyl)glucosamine:2,3-bis-(3-hydroxytetradecanoyl)-alpha-D-glucosaminyl-1-phosphate 2,3-bis(3-hydroxytetradecanoyl)-glucosaminyltransferase (EC 2.4.1.182), encoded by TTHERM_00925340.